Phosphatidylglycerol biosynthesis in Syntrophobotulus glycolicus DSM 8271

Class: Phospholipid metabolism. Proteins placed by automatic annotation (unreviewed entries).

Sub-pathway: phosphatidylglycerol from CDP-diacylglycerol
Step 1 of 2: CDP-diacylglycerol--glycerol-3-phosphate 1-phosphatidyltransferase (EC 2.7.8.5). Genes: Sgly_2213 (F0STX9)
  a CDP-1,2-diacyl-sn-glycerol + sn-glycerol 3-phosphate = a 1,2-diacyl-sn-glycero-3-phospho-(1'-sn-glycero-3'-phosphate) + CMP + H(+) [RHEA:12593]
